Entner-Doudoroff pathway III (semi-phosphorylative) in Saccharina japonica
Subsystem of 16bestgem Saccharina japonica, a genome-scale metabolic model of Saccharina japonica. It holds 5 reactions and 28 genes.

1. 2-Phospho-D-glycerate hydro-lyase (2PGADEHYDRAT-RXN)
   2-phospho-D-glycerate ⇌ phosphoenolpyruvate + H2O  (cytosol)
   Genes: (SJ13450) or (SJ08386) or (SJ17529) or (SJ18789)

2. ATP:pyruvate O2-phosphotransferase (PEPDEPHOS-RXN)
   H+ + phosphoenolpyruvate + ADP → pyruvate + ATP  (cytosol)
   Genes: (SJ13451) or (SJ17585) or (SJ18193 and SJ18192) or (SJ03153) or (SJ18192) or (SJ18193) or (SJ15790)

3. phosphoglycerate mutase (3PGAREARR-RXN)
   2-phospho-D-glycerate ⇌ 3-phospho-D-glycerate  (cytosol)
   Genes: (SJ09590) or (SJ13678) or (SJ08424 and SJ15529) or (SJ12497) or (SJ12299) or (SJ01345) or (SJ14704) or (SJ14984) or (SJ14916) or (SJ21685)

4. D-Glucono-1,5-lactone lactonohydrolase (GLUCONOLACT-RXN)
   D-glucono-1,5-lactone + H2O → H+ + D-gluconate  (cytosol)
   Genes: (SJ12568) or (SJ19511) or (SJ02955) or (SJ20587) or (SJ05432 and SJ05433)

5. 2-dehydro-3-deoxy-D-gluconate-6-phosphate (KDPGALDOL-RXN)
   2-dehydro-3-deoxy-D-gluconate 6-phosphate → D-glyceraldehyde 3-phosphate + pyruvate  (cytosol)
   Genes: SJ03464